Organism: Methylacidiphilum infernorum V4, genome GCF_000019665.1 (Verrucomicrobiota); 10 of 11 orthologous groups of one pathway present.

- MurA, UDP-N-acetylglucosamine enolpyruvyl transferase (COG0766; EC 2.5.1.7): MINF_RS01915 (WP_012462766.1, 421 aa)
- MurB, UDP-N-acetylmuramate dehydrogenase (COG0812; 1.3.1.98): MINF_RS06235 (WP_048810219.1, 761 aa)
- MurC, UDP-N-acetylmuramate-alanine ligase (COG0773; EC 6.3.2.8): MINF_RS06235 (WP_048810219.1, 761 aa), MINF_RS09585 (WP_012464516.1, 483 aa)
- MurD, UDP-N-acetylmuramoylalanine-D-glutamate ligase (COG0771; EC 6.3.2.9): MINF_RS09880 (WP_148205240.1, 438 aa)
- MurE, UDP-N-acetylmuramyl tripeptide synthase (COG0769; EC 6.3.2.13): MINF_RS06265 (WP_048810221.1, 493 aa)
- MurF, UDP-N-acetylmuramyl pentapeptide synthase (COG0770; EC 6.3.2.10): MINF_RS06260 (WP_012463750.1, 459 aa)
- Rfe, UDP-N-acetylmuramyl pentapeptide phosphotransferase/UDP-N-acetylglucosamine-1-phosphate transferase (COG0472; EC 2.7.8.13): MINF_RS06255 (WP_012463749.1, 366 aa)
- MurG, UDP-N-acetylglucosamine:LPS N-acetylglucosamine transferase (COG0707; EC 2.4.1.227): MINF_RS04275 (WP_012463288.1, 391 aa), MINF_RS06240 (WP_048810220.1, 369 aa), MINF_RS07235 (WP_012463968.1, 645 aa)
- DdlA, D-alanine-D-alanine ligase (COG1181; EC 6.3.2.4): MINF_RS06230 (WP_012463744.1, 303 aa)
- Alr, Alanine racemase (COG0787; EC 5.1.1.1): MINF_RS00310 (WP_012462412.1, 387 aa)
Not found in this genome: MurI (COG0796)

Pathway or system: Mureine biosynthesis.
